DNA replication in Pseudochelatococcus contaminans

Class: Genetic information processing. Proteins placed by automatic annotation (unreviewed entries).

Member: ribonucleoside-diphosphate reductase (EC 1.17.4.1). Genes: FHS81_000357 (A0A7W5Z1K1), FHS81_000358 (A0A7W5Z1L7)
  a 2'-deoxyribonucleoside 5'-diphosphate + [thioredoxin]-disulfide + H2O = a ribonucleoside 5'-diphosphate + [thioredoxin]-dithiol [RHEA:23252]
